EMBL GEMs Dokdonella immobilis CGMCC 1 7659: Fatty Acid Degradation
Organism: Dokdonella immobilis CGMCC 1 7659
3 reactions and 4 genes.
The model file names no subsystems; reactions are grouped by the subsystem or pathway that their identifiers have in BiGG, VMH, KEGG or MetaCyc, so a group may be only a fragment of its pathway.

- Crotonoyl-CoA + H+ + NADH => Butanoyl-CoA + NAD+ in the cytosol. Acyl-CoA dehydrogenase (butanoyl-CoA) (EC 1.3.99.2), encoded by WP_092407675.1.
- H+ + Trans-Hex-2-enoyl-CoA + NADH => Hexanoyl-CoA (n-C6:0CoA) + NAD+ in the cytosol. Acyl-CoA dehydrogenase (hexanoyl-CoA) (EC 1.3.1.44), encoded by WP_092407675.1 or WP_092408938.1.
- ATP + CoA + Tetradecanoate (n-C14:0) => AMP + Diphosphate + Tetradecanoyl-CoA (n-C14:0CoA) in the cytosol. Fatty acid  CoA ligase  tetradecanoate, encoded by WP_092405216.1 or WP_092408024.1.